MapMan bin: Protein biosynthesis > ribosome biogenesis > large ribosomal subunit (LSU) > LSU processome > 60S ribosomal subunit cytoplasmic maturation > maturation factor (NSA2)
Species: Utricularia gibba
Database: MapMan bin assignment (PLAZA 5.0)
Identifier: 17.1.2.2.3.3
Parent bin: Protein biosynthesis > ribosome biogenesis > large ribosomal subunit (LSU) > LSU processome > 60S ribosomal subunit cytoplasmic maturation

Genes assigned to this bin (2):
- unitig_748.g7832
- unitig_32.g11085
